MapMan bin: Cell division > meiotic recombination > meiotic double strand break processing > ssDNA endonuclease (COM1/SAE2)
Species: Physcomitrium patens
Database: MapMan bin assignment (MapMan store resource 542)
Identifier: 13.3.3.3
Parent bin: Cell division > meiotic recombination > meiotic double strand break processing

Genes assigned to this bin (1):
- pp3c16_2140v3.1
